XMP biosynthesis via salvage pathway in Virgibacillus necropolis

Class: Purine metabolism. Proteins placed by automatic annotation (unreviewed entries).

Sub-pathway: XMP from xanthine
Step 1 of 1: xanthine phosphoribosyltransferase (EC 2.4.2.22). Genes: xpt (CFK40_19340, A0A221MH77)
  XMP + diphosphate = xanthine + 5-phospho-alpha-D-ribose 1-diphosphate [RHEA:10800]
